Pseudomonas tremae PA-1-10F

Carbohydrate-active enzymes of this genome, by CAZy family (locus or protein name [GenBank protein]).
Taxonomy ID: 200454
Lineage: cellular organisms; Bacteria; Pseudomonadati; Pseudomonadota; Gammaproteobacteria; Pseudomonadales; Pseudomonadaceae; Pseudomonas; Pseudomonas syringae group
Glycoside Hydrolases (GH) in 50 proteins; GlycosylTransferases (GT) in 48 proteins; Polysaccharide Lyases (PL) in 7 proteins; Carbohydrate Esterases (CE) in 2 proteins; Carbohydrate-Binding Modules (CBM) in 8 proteins

GH3 (5): I9H09_09465 [UQB38544.1]; I9H09_18775 (BglX) [UQB35575.1]; I9H09_11455 [UQB38915.1]; I9H09_10305 (NagZ) [UQB38700.1]; I9H09_10970 [UQB38824.1]
GH10 (1): I9H09_03520 [UQB37473.1]
GH13 (4): I9H09_13135 (TreS) [UQB34556.1]; I9H09_13140 [UQB34557.1]; I9H09_12360 (TreS) [UQB39079.1]; I9H09_11665 [UQB38955.1]
GH15 (2): I9H09_14205 [UQB34751.1]; I9H09_11710 [UQB38964.1]
GH17+GT2 (1): I9H09_06540 [UQB38015.1]
GH18+CBM12 (1): I9H09_23345 [UQB36404.1]
GH19 (4): I9H09_24630 [UQB36636.1]; I9H09_19855 [UQB35769.1]; I9H09_02310 [UQB37264.1]; I9H09_17095 [UQB35278.1]
GH23 (4): I9H09_05735 [UQB37868.1]; I9H09_15340 [UQB34956.1]; I9H09_06230 (MltF) [UQB37957.1]; I9H09_10240 [UQB38687.1]
GH23+CBM50+CBM50+CBM50 (1): I9H09_09355 [UQB38523.1]
GH24 (1): I9H09_24460 [UQB36604.1]
GH25 (1): I9H09_26505 [UQB39614.1]
GH28 (1): I9H09_26355 [UQB39620.1]
GH32 (1): I9H09_00270 [UQB36902.1]
GH33 (1): I9H09_08375 [UQB38347.1]
GH39 (1): I9H09_10185 [UQB38676.1]
GH68 (3): I9H09_13885 [UQB34697.1]; I9H09_15130 [UQB34916.1]; I9H09_26515 [UQB39616.1]
GH73 (1): I9H09_08570 (FlgJ) [UQB38382.1]
GH77 (1): I9H09_11670 (MalQ) [UQB38956.1]
GH102 (1): I9H09_04285 [UQB37613.1]
GH103 (3): I9H09_20690 [UQB35916.1]; I9H09_07080 [UQB38110.1]; I9H09_20725 (MltB) [UQB35922.1]
GH128 (1): I9H09_11470 [UQB38917.1]
GH186 (3): I9H09_00430 [UQB36932.1]; I9H09_22400 [UQB39425.1]; I9H09_15980 [UQB35075.1]
GHnc (5): I9H09_07255 [UQB38141.1]; I9H09_26565 [UQB39559.1]; I9H09_26220 [UQB39498.1]; I9H09_16630 (MltG) [UQB35189.1]; I9H09_20720 [UQB35921.1]
GT2 (12): I9H09_22395 (MdoH) [UQB36237.1]; I9H09_04480 [UQB37647.1]; I9H09_14805 [UQB34856.1]; I9H09_04455 [UQB37642.1]; I9H09_04425 [UQB37637.1]; I9H09_08590 [UQB38386.1]; I9H09_22075 [UQB36176.1]; I9H09_10580 [UQB38755.1]; I9H09_12565 (ArnC) [UQB39118.1]; I9H09_10600 [UQB38759.1]; I9H09_05085 (Alg8) [UQB39254.1]; I9H09_05470 [UQB39260.1]
GT2+GT2 (3): I9H09_04460 [UQB37643.1]; I9H09_08585 [UQB38385.1]; I9H09_04435 [UQB37639.1]
GT4 (10): I9H09_04800 [UQB37705.1]; I9H09_21595 [UQB36082.1]; I9H09_21630 [UQB36089.1]; I9H09_24040 [UQB36525.1]; I9H09_10175 [UQB38674.1]; I9H09_10180 [UQB38675.1]; I9H09_10565 [UQB38752.1]; I9H09_10190 [UQB38677.1]; I9H09_10570 [UQB38753.1]; I9H09_10575 [UQB38754.1]
GT5 (1): I9H09_11680 (GlgA) [UQB38958.1]
GT9 (2): I9H09_21635 (WaaC) [UQB36090.1]; I9H09_21640 (WaaF) [UQB36091.1]
GT19 (1): I9H09_06660 (LpxB) [UQB38039.1]
GT28 (1): I9H09_19290 (MurG) [UQB35668.1]
GT30 (1): I9H09_21530 (WaaA) [UQB36069.1]
GT35 (1): I9H09_22415 [UQB36240.1]
GT51 (4): I9H09_20845 (PbpC) [UQB35944.1]; I9H09_22280 [UQB36214.1]; I9H09_03105 (MrcB) [UQB37402.1]; I9H09_23195 (MtgA) [UQB39438.1]
GT73 (1): I9H09_13105 [UQB34552.1]
GT83 (1): I9H09_12550 (ArnT) [UQB39115.1]
GT104 (1): I9H09_07795 (EarP) [UQB38243.1]
GT119 (2): I9H09_19295 (FtsW) [UQB39398.1]; I9H09_20730 (RodA) [UQB39417.1]
GT138 (1): I9H09_14985 (fragment) [UQB39354.1]
GTnc (5): I9H09_08460 [UQB38362.1]; I9H09_21580 [UQB36079.1]; I9H09_13375 [UQB34603.1]; I9H09_04905 [UQB37724.1]; I9H09_11635 [UQB38949.1]
PL1 (2): I9H09_18735 [UQB35568.1]; I9H09_17820 [UQB39381.1]
PL5 (1): I9H09_05055 [UQB37752.1]
PL7 (2): I9H09_21700 [UQB36103.1]; I9H09_09855 [UQB38615.1]
PL8 (1): I9H09_17445 [UQB35338.1]
PL9 (1): I9H09_04135 [UQB39241.1]
CE4 (1): I9H09_09625 (PuuE) [UQB38573.1]
CE11 (1): I9H09_19260 [UQB35662.1]
CBM48+GH13 (3): I9H09_13130 (GlgB) [UQB34555.1]; I9H09_11655 (GlgX) [UQB38953.1]; I9H09_11675 (TreZ) [UQB38957.1]
CBM50 (3): I9H09_25550 [UQB36796.1]; I9H09_21375 [UQB36040.1]; I9H09_06745 [UQB38054.1]